Molybdopterin biosynthesis in Mucilaginibacter paludis DSM 18603

Class: Cofactor biosynthesis. Proteins placed by automatic annotation (unreviewed entries).

Member: molybdopterin molybdotransferase (EC 2.10.1.1). Genes: Mucpa_5095 (H1Y0U6)
  adenylyl-molybdopterin + molybdate = Mo-molybdopterin + AMP + H(+) [RHEA:35047]
Other members. Genes: Mucpa_5092 (H1Y0U3)
